L-threonine degradation via oxydo-reductase pathway in Deinococcus budaensis

Class: Amino-acid degradation. Proteins placed by automatic annotation (unreviewed entries).

Sub-pathway: glycine from L-threonine
Step 1 of 2: L-threonine 3-dehydrogenase (EC 1.1.1.103). Genes: tdh (HNQ09_002405, A0A7W8GFY4)
  L-threonine + NAD(+) = (2S)-2-amino-3-oxobutanoate + NADH + H(+) [RHEA:13161]
